Cationic antimicrobial peptide (CAMP) resistance - Hathewaya histolytica
KEGG pathway hhw01503
Organism: Hathewaya histolytica (Prokaryotes > Bacteria > Clostridia > Hathewaya)
The steps and any description are KEGG's general ones. This genome's genes are matched to them by orthology.
Only part of this genome's gene assignments is listed here.
Class: Human Diseases > Drug resistance: antimicrobial

[Genes]
  cwlC_1 (NCTC503_00831): N-acetylmuramoyl-L-alanine amidase [K01448; EC 3.5.1.28]
  cwlC_2 (NCTC503_01025): N-acetylmuramoyl-L-alanine amidase [K01448; EC 3.5.1.28]
  cwlC_3 (NCTC503_01298): N-acetylmuramoyl-L-alanine amidase [K01448; EC 3.5.1.28]
  lytC_1 (NCTC503_01453): N-acetylmuramoyl-L-alanine amidase [K01448; EC 3.5.1.28]
  lytC_2 (NCTC503_02168): N-acetylmuramoyl-L-alanine amidase [K01448; EC 3.5.1.28]
  amiC_1 (NCTC503_02334): N-acetylmuramoyl-L-alanine amidase [K01448; EC 3.5.1.28]
  amiC_2 (NCTC503_02402): N-acetylmuramoyl-L-alanine amidase [K01448; EC 3.5.1.28]
  htrA (NCTC503_02221): serine protease Do [K04771; EC 3.4.21.107]
